Organism: Eucalyptus grandis
Source: MapMan bin assignment (PLAZA 5.0)

Genes assigned to this bin (1):
- LOC104421894 (ABC transporter B family member 19)

MapMan bin: Phytohormone action > auxin > transport > auxin efflux transporter (ABCB19)
Identifier: 11.2.4.3
Parent bin: Phytohormone action > auxin > transport
